Organism: Musa acuminata
Source: MapMan bin assignment (PLAZA 5.0)

Genes assigned to this bin (1):
- Ma03_g05840

MapMan bin: RNA processing > organelle machinery > RNA modification > C-to-U RNA editing > PPR-type RNA editing factor activities > RNA editing factor (LPA66)
Identifier: 16.11.3.3.4.53
Parent bin: RNA processing > organelle machinery > RNA modification > C-to-U RNA editing > PPR-type RNA editing factor activities
